2714355.3 (emmamglass/ProbioticsAndWomensHealth): Pyruvate metabolism
Organism: Vescimonas coprocola
6 reactions and 13 genes.
The model file names no subsystems; reactions are grouped by the subsystem or pathway that their identifiers have in BiGG, VMH, KEGG or MetaCyc, so a group may be only a fragment of its pathway.
The model names genes by KEGG entries, such as pib:BBD41_29160. These are probably homologs, not this organism's own genes.

reaction | equation | compartment | EC | gene rule | PMID
rxn38132_c: (R)-S-Lactoylglutathione methylglyoxal-lyase (isomerizing) | (R)-S-Lactoylglutathione ⇌ GSH + 2-Oxopropanal | cytosol | 4.4.1.5 | pib:BBD41_29160 | -
rxn33079_c: Glyoxalase Ii | H2O + (R)-S-Lactoylglutathione ⇌ D-Lactate + GSH + H+ | cytosol | 3.1.2.6 | nmv:NITMOv2_4601 or ova:OBV_02750 or mear:Mpt1_c01510 or ceu:A7L45_17240 or haxi:HAALTHF_35130n or psel:GM415_08130 or fpl:Ferp_0815 or fpa:FPR_07060 | -
rxn33207_c: D-Lactaldehyde Dehydrogenase | D-Lactaldehyde + NAD ⇌ NADH + H+ + 2-Oxopropanal | cytosol | 1.1.1.21, 1.1.1.78, 1.1.1.79 | actn:L083_2737 | -
rxn37872_c: 'malic' enzyme | NAD + L-Malate ⇌ NADH + CO2 + Pyruvate | cytosol | 1.1.1.38, 1.1.1.39 | mas:Mahau_1702 | -
rxn01667_c: NTP:pyruvate O2-phosphotransferase | NTP + Pyruvate ⇌ NDP + Phosphoenolpyruvate + H+ | cytosol | 2.7.1.40 | obj:EIO64_12865 | -
rxn20655_c: Ppdk | ATP + Phosphate + Pyruvate → PPi + AMP + Phosphoenolpyruvate + 2 H+ | cytosol | 2.7.9.1 | obj:EIO64_09860 | -